Cobalamine/B12 biosynthesis in Beutenbergia cavernae DSM 12333

Genome GCF_000023105.1 (Actinomycetota); 2 of 24 orthologous groups present.

- CysG, Uroporphyrinogen-III C-methyltransferase (COG0007; EC 2.1.1.107): BCAV_RS14100 (WP_015883282.1, 403 aa)
  uroporphyrinogen III + 2 S-adenosyl-L-methionine = precorrin-2 + 2 S-adenosyl-L-homocysteine + H(+)
- SirB, Sirohydrochlorin ferrochelatase (COG2138; EC 4.99.1.3): BCAV_RS14090 (WP_245528850.1, 271 aa)
  (1) Co-sirohydrochlorin + 2 H(+) = sirohydrochlorin + Co(2+). (2) Co-precorrin-2 + 3 H(+) = precorrin-2 + Co(2+)
Not found in this genome: CobF (COG2243), CobJ (COG1010), CobM (COG2875), CobK (COG2099), CobL (COG2241), CobL (COG2242), CobH (COG2082), CobB (COG1797), CobN (COG1429), CobT2 (COG4547), BtuR (COG2109), PduO (COG2096), CobQ (COG1492), CbiB (COG1270), CobY (COG2266), CobU (COG2087), CobS (COG0368), CbiK (COG4822), CbiG (COG2073), CbiD (COG1903), CobT (COG2038), CbiZ (COG1865)
